A KEGG organism pathway
Organism: Burkholderia pseudomultivorans (Prokaryotes > Bacteria > Betaproteobacteria > Burkholderia)
Derived from the reference map by orthology, which does not show that the pathway is active here.

Genes:
  WS57_16335: glycosyltransferase WbuB [K03208]
  WS57_16320: acetyltransferase [K03818; EC 2.3.1.-]
  WS57_07890: poly-beta-1,6 N-acetyl-D-glucosamine synthase [K11936; EC 2.4.1.-]
  WS57_11215: serine acetyltransferase [K00640; EC 2.3.1.30]
  WS57_12675: serine acetyltransferase [K00640; EC 2.3.1.30]
  WS57_29015: serine acetyltransferase [K00640; EC 2.3.1.30]
  WS57_27895: hypothetical protein [K16568]

The pathway described above: Exopolysaccharide biosynthesis - Burkholderia pseudomultivorans
KEGG pathway bpsl00543
Class: Metabolism > Glycan biosynthesis and metabolism

Extracellular polysaccharides or exopolysaccharides (EPS) are diverse macromolecules synthesized by microorganisms and secreted into the surrounding environment. Major parts of biofilms for bacterial communities are formed by exopolysaccharides, such as colonic acid, alginate, Psl polysaccharide, poly-N-acetyl-glucosamine and vibrio polysaccharide. Other examples of EPSs include amylovoran and stewartan in plant-pathogenic bacteria, as well as industrially used xanthan.
